MapMan bin: Lipid metabolism > fatty acid biosynthesis > acetyl-CoA carboxylation > polymeric acetyl-CoA carboxylase complex > carboxyltransferase subunit alpha
Species: Olea europaea
Database: MapMan bin assignment (PLAZA 5.0)
Identifier: 5.1.3.2.1
Parent bin: Lipid metabolism > fatty acid biosynthesis > acetyl-CoA carboxylation > polymeric acetyl-CoA carboxylase complex

Genes assigned to this bin (3):
- Oeu014666.1
- Oeu028727.1
- Oeu040801.1
